Organism: Azospirillum oryzae. Proteins placed by automatic annotation (unreviewed entries).

Sub-pathway: pyridoxal 5'-phosphate from pyridoxal
Step 1 of 1: pyridoxal kinase (EC 2.7.1.35). Genes: pdxY (HUE56_19790, A0A6N1ALM9)
  pyridoxal + ATP = pyridoxal 5'-phosphate + ADP + H(+) [RHEA:10224]

Sub-pathway: pyridoxal 5'-phosphate from pyridoxine 5'-phosphate
Step 1 of 1: pyridoxal 5'-phosphate synthase (EC 1.4.3.5). Genes: pdxH (HUE56_19235, A0A6N1ALD0)
  pyridoxine 5'-phosphate + O2 = pyridoxal 5'-phosphate + H2O2 [RHEA:15149]
  pyridoxamine 5'-phosphate + O2 + H2O = pyridoxal 5'-phosphate + H2O2 + NH4(+) [RHEA:15817]

Pathway: pyridoxal 5'-phosphate salvage (cofactor metabolism) in Azospirillum oryzae.
